Organism: Hoylesella buccalis ATCC 35310. Proteins placed by automatic annotation (unreviewed entries).

Sub-pathway: 2-hydroxy-3-oxobutyl phosphate from D-ribulose 5-phosphate
Step 1 of 1: 3,4-dihydroxy-2-butanone-4-phosphate synthase (EC 4.1.99.12); GTP cyclohydrolase II (EC 3.5.4.25). Genes: ribB (HMPREF0650_0192, D1W914)
  D-ribulose 5-phosphate = (2S)-2-hydroxy-3-oxobutyl phosphate + formate + H(+) [RHEA:18457]
  GTP + 4 H2O = 2,5-diamino-6-hydroxy-4-(5-phosphoribosylamino)-pyrimidine + formate + 2 phosphate + 3 H(+) [RHEA:23704]

Sub-pathway: 5-amino-6-(D-ribitylamino)uracil from GTP
Step 2 of 4: diaminohydroxyphosphoribosylaminopyrimidine deaminase (EC 3.5.4.26); 5-amino-6-(5-phosphoribosylamino)uracil reductase (EC 1.1.1.193). Genes: ribD (HMPREF0650_2238, D1W2W5)
  2,5-diamino-6-hydroxy-4-(5-phosphoribosylamino)-pyrimidine + H2O + H(+) = 5-amino-6-(5-phospho-D-ribosylamino)uracil + NH4(+) [RHEA:21868]
  5-amino-6-(5-phospho-D-ribitylamino)uracil + NADP(+) = 5-amino-6-(5-phospho-D-ribosylamino)uracil + NADPH + H(+) [RHEA:17845]

Sub-pathway: riboflavin from 2-hydroxy-3-oxobutyl phosphate and 5-amino-6-(D-ribitylamino)uracil
Step 1 of 2: 6,7-dimethyl-8-ribityllumazine synthase (EC 2.5.1.78). Genes: ribH (HMPREF0650_0269, D1W3Q2)
  (2S)-2-hydroxy-3-oxobutyl phosphate + 5-amino-6-(D-ribitylamino)uracil = 6,7-dimethyl-8-(1-D-ribityl)lumazine + phosphate + 2 H2O + H(+) [RHEA:26152]

Pathway: riboflavin biosynthesis (cofactor biosynthesis) in Hoylesella buccalis ATCC 35310.
